A KEGG organism pathway
Organism: Stylophora pistillata (Smooth Cauliflower Coral) (Eukaryotes > Animals > other Eumetazoa > Cnidarians)
Genes are placed on KEGG's reference pathway by orthology. The organism may not use every step.

[Reactions]
Ammonia => Carbamoyl phosphate. 2 ATP + Ammonia + CO2 + H2O <=> 2 ADP + Orthophosphate + Carbamoyl phosphate (R00149, EC 6.3.4.16). Catalysed by carbamoyl-phosphate synthase (ammonia): 111323363.
Ammonia => L-Glutamine. ATP + L-Glutamate + Ammonia <=> ADP + Orthophosphate + L-Glutamine (R00253, EC 6.3.1.2). Catalysed by glutamine synthetase: 111327209, 111327210.
L-Glutamate <=> Ammonia. L-Glutamate + NAD+ + H2O <=> 2-Oxoglutarate + Ammonia + NADH + H+ (R00243, EC 1.4.1.3). Catalysed by glutamate dehydrogenase (NAD(P)+): 111342098.
L-Glutamate <=> Ammonia. L-Glutamate + NADP+ + H2O <=> 2-Oxoglutarate + Ammonia + NADPH + H+ (R00248, EC 1.4.1.3). Catalysed by glutamate dehydrogenase (NAD(P)+): 111342098.
CO2 => HCO3-. HCO3- + H+ <=> CO2 + H2O (R10092, EC 4.2.1.1). Catalysed by carbonic anhydrase: 111338945, 111338961, 111341265, 111331273, 111330415, 111345979, 111345980, 111345982; carbonic anhydrase: 111328454; carbonic anhydrase 2: 111339021, 111327039, 111337799, 111337813, 111339044, 111339045, 111333012, 111330399, 111330400, 111344412.

The pathway described above: Nitrogen metabolism - Stylophora pistillata (Smooth Cauliflower Coral)
KEGG pathway spis00910
Class: Metabolism > Energy metabolism
